MapMan bin: External stimuli response > pathogen > pattern-triggered immunity (PTI) network > fungal elicitor response > CERK1-LYK5 chitin receptor complex > component LYK5
Species: Cucumis sativus L.
Database: MapMan bin assignment (PLAZA 5.0)
Identifier: 26.9.1.2.1.1
Parent bin: External stimuli response > pathogen > pattern-triggered immunity (PTI) network > fungal elicitor response > CERK1-LYK5 chitin receptor complex

Genes assigned to this bin (1):
- CsaV3_2G034210
